MapMan bin: RNA processing > pre-mRNA splicing > U2-type-intron-specific major spliceosome > U2 small nuclear ribonucleoprotein particle (snRNP) > pre-mRNA splicing factor (PHF5)
Species: Aquilegia oxysepala
Database: MapMan bin assignment (PLAZA 5.0)
Identifier: 16.2.1.2.5
Parent bin: RNA processing > pre-mRNA splicing > U2-type-intron-specific major spliceosome > U2 small nuclear ribonucleoprotein particle (snRNP)

Genes assigned to this bin (2):
- Aqoxy2G00855
- Aqoxy4G02524
